Nucleotide metabolism > purines > GMP biosynthesis > GMP synthetase (GMPS)
Musa acuminata, MapMan bin assignment (PLAZA 5.0)

Identifier: 6.1.2.3
Parent bin: Nucleotide metabolism > purines > GMP biosynthesis

Genes assigned to this bin (2):
- Ma01_g08690
- Ma03_g14600
